Lysine biosynthesis in Paenibacillus oryzae 1DrF 4
Subsystem of EMBL GEMs Paenibacillus oryzae 1DrF 4, a genome-scale metabolic model of Paenibacillus oryzae 1DrF 4. It holds 3 reactions and 2 genes.
The model file names no subsystems; reactions are grouped by the subsystem or pathway that their identifiers have in BiGG, VMH, KEGG or MetaCyc, so a group may be only a fragment of its pathway.

1. L-2,3,4,5-tetrahydrodipicolinate N2-acetyltransferase, EC 2.3.1.89
   Acetyl-CoA + H2O + 2,3,4,5-Tetrahydrodipicolinate -> CoA + N-Acetyl-L-2-amino-6-oxopimelate  (cytosol)
   Genes: WP_068679292.1

2. E N-acetyl-L,L-diaminopimelate aminotransferase, EC 2.6.1.-
   L-Glutamate + N-Acetyl-L-2-amino-6-oxopimelate <-> 2-Oxoglutarate + N6-Acetyl-LL-2,6-diaminoheptanedioate  (cytosol)
   Genes: WP_082967277.1

3. N-acetyl-L,L-diaminopimelate deacetylase, EC 3.5.1.47
   H2O + N6-Acetyl-LL-2,6-diaminoheptanedioate <-> LL-2,6-Diaminoheptanedioate + Acetate  (cytosol)

Genes: WP_082967277.1, WP_068679292.1